Target: Cnnm3
Organism: Mus musculus (translated from human by orthology)
Identifier: Q32NY4
Protein name: Metal transporter CNNM3

Regulation collected from pathway and interaction resources:
Ar (Androgen receptor) regulates transcription of Cnnm3 [HTRIdb; PMID 20610535]
Binding partners, no direction known: Fhl3 [HuRI, IntAct; PMID 21516116, 25416956, 32296183]; Hnrnpk [HPRD, HuRI, SPIKE; PMID 16189514, 16713569]; Krtap10-10 [HuRI, IntAct; PMID 25416956, 32296183]; Krtap10-20 [HuRI, IntAct; PMID 25416956, 32296183]; Krtap10-21 [HuRI, IntAct; PMID 25416956, 32296183]; Krtap10-22 [HuRI, IntAct; PMID 25416956, 32296183]; Krtap10-23 [HuRI, IntAct; PMID 25416956, 32296183]; Krtap10-24 [HuRI, IntAct; PMID 25416956, 32296183]; Krtap10-25 [HuRI, IntAct; PMID 25416956, 32296183]; Krtap10-26 [HuRI, IntAct; PMID 25416956, 32296183]; Krtap10-27 [HuRI, IntAct; PMID 25416956, 32296183]; Krtap10-28 [HuRI, IntAct; PMID 25416956, 32296183]; Krtap10-29 [HuRI, IntAct; PMID 25416956, 32296183]; Krtap10-30 [HuRI, IntAct; PMID 25416956, 32296183]; Krtap10-31 [HuRI, IntAct; PMID 25416956, 32296183]; Krtap10-32 [HuRI, IntAct; PMID 25416956, 32296183]; Krtap10-33 [HuRI, IntAct; PMID 25416956, 32296183]; Krtap10-34 [HuRI, IntAct; PMID 25416956, 32296183]; Krtap10-4 [HuRI, IntAct; PMID 25416956, 32296183]; Krtap4-2 [HPRD, SPIKE; PMID 16189514, 16713569]; Krtap4-24 [HPRD, SPIKE; PMID 16189514, 16713569]; Krtap4-25 [HPRD, SPIKE; PMID 16189514, 16713569]; Krtap4-7 [HPRD, SPIKE; PMID 16189514, 16713569]; Krtap5-20 [HuRI, IntAct; PMID 25416956, 32296183]; Krtap5-21 [HuRI, IntAct; PMID 25416956, 32296183]; Krtap5-24 [HuRI, IntAct; PMID 25416956, 32296183]; Krtap5-25 [HuRI, IntAct; PMID 25416956, 32296183]; Krtap5-4 [HuRI, IntAct; PMID 25416956, 32296183]; Krtap5-5 [HuRI, IntAct; PMID 25416956, 32296183]; Mdfi [HPRD, HuRI, IntAct, SPIKE; PMID 16189514, 19060904, 32296183, 16713569]
Binding partners, no direction known: Ptp4a2 [HINT, IntAct, SPIKE; PMID 17353931, 24632616, 27856537, 28246390, 28330616, 33961781, 17145710]; Ptp4a3 [HINT, SPIKE; PMID 17353931, 28246390, 17145710]; Rbpms [HPRD, HuRI, SPIKE; PMID 16189514, 16713569]